(R)-pantothenate biosynthesis in Nitrobacter hamburgensis X14

Class: Cofactor biosynthesis. Proteins placed by automatic annotation (unreviewed entries).

Sub-pathway: (R)-pantoate from 3-methyl-2-oxobutanoate
Step 2 of 2: 2-dehydropantoate 2-reductase (EC 1.1.1.169). Genes: Nham_0186 (Q1QRR0)
  (R)-pantoate + NADP(+) = 2-dehydropantoate + NADPH + H(+) [RHEA:16233]
